# LTA
Organism: Homo sapiens

Predicted complexes listed under this subunit:
1. LTA, MSX2, ANKRD40 [hu.MAP3]
2. LTA, MSX2, ANKRD40, C1orf94 [hu.MAP3]